# Amino acid metabolism > biosynthesis > pyruvate family > pyruvate-derived amino acids > leucine

Organism: Lupinus albus
Source: MapMan bin assignment (PLAZA 5.0)

Amino acid metabolism > biosynthesis > pyruvate family > pyruvate-derived amino acids > leucine > 2-isopropylmalate synthase (2):
Lalb_Chr06g0164461, Lalb_Chr07g0191381

Amino acid metabolism > biosynthesis > pyruvate family > pyruvate-derived amino acids > leucine > isopropylmalate isomerase heterodimer (3):
- Lalb_Chr25g0279491
- Lalb_Chr23g0271781
- Lalb_Chr11g0067221

Amino acid metabolism > biosynthesis > pyruvate family > pyruvate-derived amino acids > leucine > 3-isopropylmalate dehydrogenase (2):
Lalb_Chr14g0373941 Lalb_Chr24g0395371

Identifier: 4.1.3.2.5
Parent bin: Amino acid metabolism > biosynthesis > pyruvate family > pyruvate-derived amino acids
Child terms with annotated genes: Amino acid metabolism > biosynthesis > pyruvate family > pyruvate-derived amino acids > leucine > 2-isopropylmalate synthase (2); Amino acid metabolism > biosynthesis > pyruvate family > pyruvate-derived amino acids > leucine > isopropylmalate isomerase heterodimer (3); Amino acid metabolism > biosynthesis > pyruvate family > pyruvate-derived amino acids > leucine > 3-isopropylmalate dehydrogenase (2)
